L-alanine degradation via transaminase pathway in Cutaneotrichosporon oleaginosum

Class: Amino-acid degradation. Proteins placed by automatic annotation (unreviewed entries).

Other members. Genes: CC85DRAFT_252353 (A0A0J0XCK2), CC85DRAFT_276801 (A0A0J1B048)
